Exopolysaccharide biosynthesis - Renibacterium salmoninarum
KEGG pathway rsa00543
Organism: Renibacterium salmoninarum (Prokaryotes > Bacteria > Actinomycetota > Renibacterium)
The steps and any description are KEGG's general ones. This genome's genes are matched to them by orthology.
Class: Metabolism > Glycan biosynthesis and metabolism

## Genes
  RSal33209_3325: serine acetyltransferase [K00640; EC 2.3.1.30]
